Pathway: Starch and sucrose metabolism - Brucella ovis
KEGG pathway bov00500
Organism: Brucella ovis (Prokaryotes > Bacteria > Alphaproteobacteria > Brucella)
The steps and any description are KEGG's general ones. This genome's genes are matched to them by orthology.
Class: Metabolism > Carbohydrate metabolism

[Reactions]
* D-Glucose 1-phosphate => UDP-glucose. UTP + D-Glucose 1-phosphate <=> Diphosphate + UDP-glucose (R00289, EC 2.7.7.9). Catalysed by UTP--glucose-1-phosphate uridylyltransferase: galU (BOV_A0066).
* D-Glucose 1-phosphate <=> D-Glucose 6-phosphate (R08639, EC 5.4.2.2). Catalysed by phosphoglucomutase: pgm (BOV_0058).
* D-Glucose 1-phosphate => CDP-glucose. CTP + D-Glucose 1-phosphate <=> Diphosphate + CDP-glucose (R00956, EC 2.7.7.33). Catalysed by glucose-1-phosphate cytidylyltransferase: BOV_A0382.
* D-Glucose => D-Glucose 6-phosphate. ATP + D-Glucose <=> ADP + D-Glucose 6-phosphate (R00299, EC 2.7.1.2). Catalysed by glucokinase: glk (BOV_A0987).
* D-Glucose 6-phosphate <=> D-Fructose 6-phosphate (R00771, EC 5.3.1.9). Catalysed by glucose-6-phosphate isomerase: pgi (BOV_0299).
* D-Fructose => D-Fructose 6-phosphate. ATP + D-Fructose <=> ADP + D-Fructose 6-phosphate (R00760, EC 2.7.1.4). Catalysed by fructokinase: cscK (BOV_0112).

[Compounds on the reference map, across all species]
UDP-glucose; D-Glucose; D-Fructose 6-phosphate; Sucrose; D-Glucose 6-phosphate; D-Fructose; D-Glucose 1-phosphate; Cellobiose; Maltose; Isomaltose; Starch; Dextran; GDP-glucose; ADP-glucose; CDP-glucose; beta-D-Glucose 1-phosphate; alpha,alpha'-Trehalose 6-phosphate; Amylose; Dextrin; Cellulose; beta-D-Glucoside; 1,3-beta-D-Glucan; Cyclomaltodextrin; alpha,alpha-Trehalose; alpha-D-Glucose 1,6-bisphosphate; Levanbiose; Cellodextrin; Maltodextrin; Sucrose 6'-phosphate; Maltose 6'-phosphate; (2,1-beta-D-Fructosyl)n; 6-Phospho-beta-D-glucosyl-(1,4)-D-glucose; 3-Ketosucrose; Levan; 1-alpha-D-[(1->4)-alpha-D-Glucosyl](n-1)-alpha-D-glucopyranoside; Sucrose 6-phosphate; alpha-Maltose 1-phosphate

[Related pathways]
* Glycolysis / Gluconeogenesis; Amino sugar and nucleotide sugar metabolism
